Phosphatidylethanolamine biosynthesis in Cryptosporidium andersoni

Class: Phospholipid metabolism. Proteins placed by automatic annotation (unreviewed entries).

Other members. Genes: cand_019680 (A0A1J4MSP2), cand_001400 (A0A1J4MUE7)
